L-serine biosynthesis in Hirsutella minnesotensis 3608

Class: Amino-acid biosynthesis. Proteins placed by automatic annotation (unreviewed entries).

Sub-pathway: L-serine from 3-phospho-D-glycerate
Step 1 of 3: phosphoglycerate dehydrogenase (EC 1.1.1.95). Genes: HIM_11440 (A0A0F7ZJ24)
  (2R)-3-phosphoglycerate + NAD(+) = 3-phosphooxypyruvate + NADH + H(+) [RHEA:12641]
Step 2 of 3: phosphoserine transaminase (EC 2.6.1.52). Genes: HIM_05481 (A0A0F7ZP72)
  O-phospho-L-serine + 2-oxoglutarate = 3-phosphooxypyruvate + L-glutamate [RHEA:14329]
  4-(phosphooxy)-L-threonine + 2-oxoglutarate = (R)-3-hydroxy-2-oxo-4-phosphooxybutanoate + L-glutamate [RHEA:16573]

Not placed at a step:
Other members. Genes: HIM_08080 (A0A0F7ZHF6)
